L-isoleucine biosynthesis in Curtobacterium flaccumfaciens

Class: Amino-acid biosynthesis. Proteins placed by automatic annotation (unreviewed entries).

Sub-pathway: L-isoleucine from 2-oxobutanoate
Step 1 of 4: acetolactate synthase (EC 2.2.1.6). Genes: EDF64_10211 (A0A4R6DLI5), EDF64_10210 (A0A4V3BL74)
  2 pyruvate + H(+) = (2S)-2-acetolactate + CO2 [RHEA:25249]
Step 2 of 4: ketol-acid reductoisomerase (NADP(+)) (EC 1.1.1.86); ketol-acid reductoisomerase [NAD(P)(+)] (EC 1.1.1.383). Genes: ilvC (EDF64_1029, A0A4R6DL92)
  (2R)-2,3-dihydroxy-3-methylbutanoate + NADP(+) = (2S)-2-acetolactate + NADPH + H(+) [RHEA:22068]
  (2R,3R)-2,3-dihydroxy-3-methylpentanoate + NADP(+) = (S)-2-ethyl-2-hydroxy-3-oxobutanoate + NADPH + H(+) [RHEA:13493]
Step 3 of 4: dihydroxy-acid dehydratase (EC 4.2.1.9). Genes: ilvD (EDF64_10212, A0A4R6DM80)
  (2R,3R)-2,3-dihydroxy-3-methylpentanoate = (S)-3-methyl-2-oxopentanoate + H2O [RHEA:27694]
  (2R)-2,3-dihydroxy-3-methylbutanoate = 3-methyl-2-oxobutanoate + H2O [RHEA:24809]
Step 4 of 4: branched-chain-amino-acid transaminase (EC 2.6.1.42). Genes: EDF64_1023 (A0A4R6DL41)
  L-valine + 2-oxoglutarate = 3-methyl-2-oxobutanoate + L-glutamate [RHEA:24813]
  L-leucine + 2-oxoglutarate = 4-methyl-2-oxopentanoate + L-glutamate [RHEA:18321]
  L-isoleucine + 2-oxoglutarate = (S)-3-methyl-2-oxopentanoate + L-glutamate [RHEA:24801]
